Organism: Ananas comosus
Source: MapMan bin assignment (PLAZA 5.0)

Genes assigned to this bin (1):
- LOC109709375 (transcription termination factor MTERF4, chloroplastic)

MapMan bin: RNA processing > organelle machinery > pre-mRNA splicing > plastidial RNA splicing > group-II intron splicing > splicing factor (mTERF4)
Identifier: 16.11.4.1.1.6
Parent bin: RNA processing > organelle machinery > pre-mRNA splicing > plastidial RNA splicing > group-II intron splicing
